D-ribose degradation in Amycolatopsis panacis

Class: Carbohydrate metabolism. Proteins placed by automatic annotation (unreviewed entries).

Sub-pathway: D-ribose 5-phosphate from beta-D-ribopyranose
Step 2 of 2: ribokinase (EC 2.7.1.15). Genes: rbsK (D5S19_05800, A0A419I994)
  D-ribose + ATP = D-ribose 5-phosphate + ADP + H(+) [RHEA:13697]
